Glycerolipid metabolism - Burkholderia mallei NCTC 10247
KEGG pathway bmaz00561
Organism: Burkholderia mallei NCTC 10247 (Prokaryotes > Bacteria > Betaproteobacteria > Burkholderia)
The steps and any description are KEGG's general ones. This genome's genes are matched to them by orthology.
Class: Metabolism > Lipid metabolism

Acylglycerol degradation (module M00098, complete in this genome)
Step 1: Triacylglycerol => 1,2-Diacyl-sn-glycerol. Triacylglycerol + H2O <=> 1,2-Diacyl-sn-glycerol + Fatty acid (R02250, EC 3.1.1.3). Catalysed by triacylglycerol lipase: lipA (BM44_3281), lip (BM44_3693).
Step 2: 1,2-Diacyl-sn-glycerol => 1-Acylglycerol. 1,2-Diacyl-sn-glycerol + H2O <=> 1-Acylglycerol + Fatty acid (R02687, EC 3.1.1.3). Catalysed by triacylglycerol lipase: lipA, lip.
Step 3: 1-Acylglycerol => Glycerol. 1-Acylglycerol + H2O <=> Glycerol + Fatty acid (R01351, EC 3.1.1.23). Catalysed by acylglycerol lipase: BM44_2778.

Further reactions
- 1-Acyl-sn-glycerol 3-phosphate => Phosphatidate. Phosphatidate + CoA <=> 1-Acyl-sn-glycerol 3-phosphate + Acyl-CoA (R02241, EC 2.3.1.51). Catalysed by 1-acyl-sn-glycerol-3-phosphate acyltransferase: BM44_1348, BM44_864.
- Glycerol => sn-Glycerol 3-phosphate. ATP + Glycerol <=> ADP + sn-Glycerol 3-phosphate (R00847, EC 2.7.1.30). Catalysed by glycerol kinase: glpK (BM44_842).
- Acyl phosphate + sn-Glycerol 3-phosphate => 1-Acyl-sn-glycerol 3-phosphate. Acyl phosphate + sn-Glycerol 3-phosphate <=> 1-Acyl-sn-glycerol 3-phosphate + Orthophosphate (R12241, EC 2.3.1.275). Catalysed by acyl phosphate:glycerol-3-phosphate acyltransferase: plsY (BM44_2857).
- 1,2-Diacyl-sn-glycerol => Phosphatidate. ATP + 1,2-Diacyl-sn-glycerol <=> ADP + Phosphatidate (R02240, EC 2.7.1.107). Catalysed by diacylglycerol kinase (ATP): BM44_2621.
- 1,2-Diacyl-sn-glycerol => 1,2-Diacyl-3-alpha-D-glucosyl-sn-glycerol. UDP-glucose + 1,2-Diacyl-sn-glycerol <=> UDP + 1,2-Diacyl-3-alpha-D-glucosyl-sn-glycerol (R10850, EC 2.4.1.337). Catalysed by 1,2-diacylglycerol 3-alpha-glucosyltransferase/glucuronosyltransferase: BM44_2620.
- Glycerone => Glycerone phosphate. Phosphoenolpyruvate + Glycerone <=> Pyruvate + Glycerone phosphate (R01012, EC 2.7.1.121). Catalysed by phosphoenolpyruvate---glycerone phosphotransferase subunit DhaK: BM44_3933; phosphoenolpyruvate---glycerone phosphotransferase subunit DhaL: dhaL (BM44_3934).
- D-Glyceraldehyde <=> D-Glycerate. D-Glyceraldehyde + NAD+ + H2O <=> D-Glycerate + NADH + H+ (R01752, EC 1.2.1.3). Catalysed by aldehyde dehydrogenase (NAD+): BM44_1579, BM44_2027.
- D-Glycerate => 2-Phospho-D-glycerate. D-Glycerate + ATP <=> 2-Phospho-D-glycerate + ADP (R08572, EC 2.7.1.165). Catalysed by glycerate 2-kinase: BM44_1879.
- Glycerol <=> D-Glyceraldehyde. Glycerol + NADP+ <=> D-Glyceraldehyde + NADPH + H+ (R01041, EC 1.1.1.2). Catalysed by alcohol dehydrogenase (NADP+): BM44_3072.
- Acyl-[acyl-carrier protein] => Acyl phosphate. Acyl-[acyl-carrier protein] + Orthophosphate <=> Acyl phosphate + Acyl-carrier protein (R12240, EC 2.3.1.274). Catalysed by phosphate acyltransferase: plsX (BM44_1396).

Modules complete in this genome
- Acylglycerol degradation (M00098)
